Menaquinone biosynthesis in Hypericibacter adhaerens R5959

Genome GCF_008728835.1 (Alphaproteobacteria); 5 of 12 orthologous groups present.

- MenH, 2-succinyl-6-hydroxy-2,4-cyclohexadiene-1-carboxylate synthase (COG0596; EC 4.2.99.20): FRZ61_RS01180 (WP_151114566.1, 266 aa), FRZ61_RS02900 (WP_151114890.1, 284 aa), FRZ61_RS04220 (WP_151115129.1, 314 aa), FRZ61_RS04520 (WP_191909299.1, 176 aa), FRZ61_RS07650 (WP_225309170.1, 344 aa), FRZ61_RS07655 (WP_151116265.1, 330 aa), FRZ61_RS08280 (WP_151116502.1, 304 aa), FRZ61_RS08290 (WP_151116506.1, 294 aa), FRZ61_RS08415 (WP_151116549.1, 282 aa), FRZ61_RS08680 (WP_151116645.1, 281 aa), FRZ61_RS10165 (WP_151117180.1, 299 aa), FRZ61_RS12675 (WP_151118068.1, 338 aa), FRZ61_RS13415 (WP_151118205.1, 293 aa), FRZ61_RS13550 (WP_151118231.1, 296 aa), FRZ61_RS14375 (WP_151118384.1, 286 aa), FRZ61_RS14710 (WP_151118446.1, 255 aa), FRZ61_RS16275 (WP_151118729.1, 271 aa), FRZ61_RS16890 (WP_151118829.1, 273 aa), FRZ61_RS17490 (WP_191909081.1, 272 aa), FRZ61_RS17660 (WP_151120879.1, 273 aa), FRZ61_RS18925 (WP_151119194.1, 293 aa), FRZ61_RS19780 (WP_151119350.1, 265 aa), FRZ61_RS20385 (WP_151119457.1, 351 aa), FRZ61_RS20400 (WP_151119460.1, 274 aa), FRZ61_RS20420 (WP_151119464.1, 265 aa), FRZ61_RS20425 (WP_151119465.1, 287 aa), FRZ61_RS20570 (WP_151119494.1, 259 aa), FRZ61_RS20835 (WP_225308926.1, 273 aa), FRZ61_RS21385 (WP_191909147.1, 288 aa), FRZ61_RS22665 (WP_151119874.1, 269 aa), FRZ61_RS23065 (WP_151119946.1, 273 aa), FRZ61_RS24195 (WP_151120194.1, 316 aa), FRZ61_RS25495 (WP_151120456.1, 259 aa), FRZ61_RS26310 (WP_191909256.1, 571 aa), FRZ61_RS26345 (WP_191909306.1, 271 aa)
- MenE/FadK, O-succinylbenzoic acid-CoA ligase (COG0318; EC 6.2.1.26): FRZ61_RS01300 (WP_191909241.1, 519 aa), FRZ61_RS02970 (WP_191909271.1, 485 aa), FRZ61_RS03120 (WP_151114930.1, 633 aa), FRZ61_RS04445 (WP_191909295.1, 1127 aa), FRZ61_RS07455 (WP_191909340.1, 521 aa), FRZ61_RS08600 (WP_151116616.1, 551 aa), FRZ61_RS08745 (WP_225309185.1, 541 aa), FRZ61_RS10580 (WP_151117327.1, 553 aa), FRZ61_RS11720 (WP_151117799.1, 582 aa), FRZ61_RS13975 (WP_151118312.1, 507 aa), FRZ61_RS14435 (WP_151118396.1, 564 aa), FRZ61_RS17475 (WP_151118937.1, 561 aa), FRZ61_RS22375 (WP_151119820.1, 509 aa), FRZ61_RS23760 (WP_151120097.1, 571 aa), FRZ61_RS25575 (WP_151120471.1, 519 aa), FRZ61_RS25800 (WP_225309010.1, 496 aa)
- FadM, 1,4-dihydroxy-2-naphthoyl-CoA hydrolase (COG0824; EC 3.1.2.28): FRZ61_RS00570 (WP_151114458.1, 177 aa), FRZ61_RS02890 (WP_225309081.1, 147 aa), FRZ61_RS05590 (WP_191909315.1, 171 aa), FRZ61_RS09900 (WP_151117081.1, 159 aa), FRZ61_RS14620 (WP_151118429.1, 135 aa), FRZ61_RS19615 (WP_318526346.1, 148 aa), FRZ61_RS26485 (WP_191909170.1, 161 aa)
- Add, 6-amino-6-deoxyfutalosine deaminase (COG1816; EC 3.5.4.40): FRZ61_RS07765 (WP_151116313.1, 340 aa)
- MtnN, Futalosine hydrolase (COG0775; EC 3.2.2.26): FRZ61_RS02215 (WP_191909259.1, 248 aa), FRZ61_RS05500 (WP_151115535.1, 484 aa), FRZ61_RS07750 (WP_151116298.1, 256 aa), FRZ61_RS16710 (WP_151118798.1, 301 aa)
Not found in this genome: MenF (COG1169), MenD (COG1165), MenC (COG1441), MenB (COG0447), MenA (COG1575), MqnA (COG1427), MqnD (COG2107)
